# Cell cycle organisation > mitosis and meiosis > metaphase to anaphase transition > Anaphase-Promoting Complex/Cyclosome (APC/C)-dependent ubiquitination > APC/C E3 ubiquitin protein ligase complex > platform subcomplex > component APC4

Organism: Chlamydomonas reinhardtii
Source: MapMan bin assignment (PLAZA 5.0)

Genes assigned to this bin (1):
- CHLRE_12g556650v5 (uncharacterized protein)

Identifier: 13.3.3.1.1.1.2
Parent bin: Cell cycle organisation > mitosis and meiosis > metaphase to anaphase transition > Anaphase-Promoting Complex/Cyclosome (APC/C)-dependent ubiquitination > APC/C E3 ubiquitin protein ligase complex > platform subcomplex
